EMBL GEMs Micromonospora carbonacea DSM 43168: Glyoxylate Metabolism
Organism: Micromonospora carbonacea DSM 43168
3 reactions and 3 genes.
The model file names no subsystems; reactions are grouped by the subsystem or pathway that their identifiers have in BiGG, VMH, KEGG or MetaCyc, so a group may be only a fragment of its pathway.

reaction | equation | compartment | EC | gene rule | PMID
Glycerate kinase | ATP + (R)-Glycerate -> 3-Phospho-D-glycerate + ADP + H+ | cytosol | 2.7.1.31 | WP_074474809.1 | -
Glycolate dehydrogenase (NAD) | Glyoxylate + H+ + NADH -> Glycolate + NAD+ | cytosol | 1.1.1.79 | WP_074474029.1 or WP_074475977.1 | -
Glycolate dehydrogenase (NADP) | Glyoxylate + H+ + NADPH -> Glycolate + NADP+ | cytosol | 1.1.1.79 | WP_074474029.1 | -